Ndufs4
Organism: Mus musculus (translated from human by orthology)
Identifier: Q9CXZ1
Protein name: NADH dehydrogenase [ubiquinone] iron-sulfur protein 4, mitochondrial

Regulation collected from pathway and interaction resources:
- Phosphorylation at Ser173 by Prkaca [PhosphoSite]